A KEGG organism pathway
Organism: Phocaeicola salanitronis (Prokaryotes > Bacteria > Bacteroidota > Phocaeicola)
Projected from a reference pathway through KEGG orthologs, so not all of it need apply to this organism.

Reaction sequence 1:
1) L-Aspartate => 4-Phospho-L-aspartate. ATP + L-Aspartate <=> ADP + 4-Phospho-L-aspartate (R00480, EC 2.7.2.4). Catalysed by aspartate kinase: Bacsa_0945; bifunctional aspartokinase / homoserine dehydrogenase 1: Bacsa_1380.
2) 4-Phospho-L-aspartate => L-Aspartate 4-semialdehyde. L-Aspartate 4-semialdehyde + Orthophosphate + NADP+ <=> 4-Phospho-L-aspartate + NADPH + H+ (R02291, EC 1.2.1.11). Catalysed by aspartate-semialdehyde dehydrogenase: Bacsa_3331.
3) L-Aspartate 4-semialdehyde => (2S,4S)-4-Hydroxy-2,3,4,5-tetrahydrodipicolinate. L-Aspartate 4-semialdehyde + Pyruvate <=> (2S,4S)-4-Hydroxy-2,3,4,5-tetrahydrodipicolinate + H2O (R10147, EC 4.3.3.7). Catalysed by 4-hydroxy-tetrahydrodipicolinate synthase: Bacsa_0634.
4) (2S,4S)-4-Hydroxy-2,3,4,5-tetrahydrodipicolinate => 2,3,4,5-Tetrahydrodipicolinate. 2,3,4,5-Tetrahydrodipicolinate + NAD+ + H2O <=> (2S,4S)-4-Hydroxy-2,3,4,5-tetrahydrodipicolinate + NADH + H+ (R04198, EC 1.17.1.8). Catalysed by 4-hydroxy-tetrahydrodipicolinate reductase: Bacsa_2337. Alternatively: 2,3,4,5-Tetrahydrodipicolinate + NADP+ + H2O <=> (2S,4S)-4-Hydroxy-2,3,4,5-tetrahydrodipicolinate + NADPH + H+ (R04199, EC 1.17.1.8). Catalysed by 4-hydroxy-tetrahydrodipicolinate reductase: Bacsa_2337.
5) 2,3,4,5-Tetrahydrodipicolinate <=> LL-2,6-Diaminoheptanedioate. LL-2,6-Diaminoheptanedioate + 2-Oxoglutarate <=> 2,3,4,5-Tetrahydrodipicolinate + L-Glutamate + H2O (R07613, EC 2.6.1.83). Catalysed by LL-diaminopimelate aminotransferase: Bacsa_0685, Bacsa_2702, Bacsa_2907.
6) LL-2,6-Diaminoheptanedioate <=> meso-2,6-Diaminoheptanedioate (R02735, EC 5.1.1.7). Catalysed by diaminopimelate epimerase: Bacsa_2703.
7) meso-2,6-Diaminoheptanedioate => L-Lysine. meso-2,6-Diaminoheptanedioate <=> L-Lysine + CO2 (R00451, EC 4.1.1.20). Catalysed by diaminopimelate decarboxylase: Bacsa_0946.

Further reactions:
* N-Succinyl-2-L-amino-6-oxoheptanedioate <=> N-Succinyl-LL-2,6-diaminoheptanedioate. N-Succinyl-LL-2,6-diaminoheptanedioate + 2-Oxoglutarate <=> N-Succinyl-2-L-amino-6-oxoheptanedioate + L-Glutamate (R04475, EC 2.6.1.17). Catalysed by acetylornithine/N-succinyldiaminopimelate aminotransferase: Bacsa_2849.
* L-2-Amino-6-oxoheptanedioate <=> meso-2,6-Diaminoheptanedioate. meso-2,6-Diaminoheptanedioate + NADP+ + H2O <=> L-2-Amino-6-oxoheptanedioate + Ammonia + NADPH + H+ (R02755, EC 1.4.1.16). Catalysed by diaminopimelate dehydrogenase: Bacsa_2579.
* meso-2,6-Diaminoheptanedioate => UDP-N-acetylmuramoyl-L-alanyl-gamma-D-glutamyl-meso-2,6-diaminopimelate. ATP + UDP-N-acetylmuramoyl-L-alanyl-D-glutamate + meso-2,6-Diaminoheptanedioate <=> ADP + Orthophosphate + UDP-N-acetylmuramoyl-L-alanyl-gamma-D-glutamyl-meso-2,6-diaminopimelate (R02788, EC 6.3.2.13). Catalysed by UDP-N-acetylmuramoyl-L-alanyl-D-glutamate--2,6-diaminopimelate ligase: Bacsa_2035.
* UDP-N-acetylmuramoyl-L-alanyl-gamma-D-glutamyl-meso-2,6-diaminopimelate => UDP-N-acetylmuramoyl-L-alanyl-D-glutamyl-6-carboxy-L-lysyl-D-alanyl-D-alanine. ATP + UDP-N-acetylmuramoyl-L-alanyl-gamma-D-glutamyl-meso-2,6-diaminopimelate + D-Alanyl-D-alanine <=> ADP + Orthophosphate + UDP-N-acetylmuramoyl-L-alanyl-D-glutamyl-6-carboxy-L-lysyl-D-alanyl-D-alanine (R04617, EC 6.3.2.10). Catalysed by Alr-MurF fusion protein: Bacsa_1763; UDP-N-acetylmuramoyl-tripeptide--D-alanyl-D-alanine ligase: Bacsa_1619.
* L-Homoserine <=> L-Aspartate 4-semialdehyde. L-Homoserine + NAD+ <=> L-Aspartate 4-semialdehyde + NADH + H+ (R01773, EC 1.1.1.3). Catalysed by bifunctional aspartokinase / homoserine dehydrogenase 1: Bacsa_1380.
* L-Homoserine <=> L-Aspartate 4-semialdehyde. L-Homoserine + NADP+ <=> L-Aspartate 4-semialdehyde + NADPH + H+ (R01775, EC 1.1.1.3). Catalysed by bifunctional aspartokinase / homoserine dehydrogenase 1: Bacsa_1380.

Compounds on the reference map, across all species:
Acetyl-CoA; 2-Oxoglutarate; L-Lysine; L-Aspartate; L-Homoserine; 2-Oxoadipate; L-Aspartate 4-semialdehyde; N6-(L-1,3-Dicarboxypropyl)-L-lysine; LL-2,6-Diaminoheptanedioate; meso-2,6-Diaminoheptanedioate; L-2-Aminoadipate; (R)-2-Hydroxybutane-1,2,4-tricarboxylate; 4-Phospho-L-aspartate; L-2-Amino-6-oxoheptanedioate; 2,3,4,5-Tetrahydrodipicolinate; (Z)-But-1-ene-1,2,4-tricarboxylate; L-2-Aminoadipate 6-semialdehyde; N6-Acetyl-LL-2,6-diaminoheptanedioate; N-Succinyl-LL-2,6-diaminoheptanedioate; N-Succinyl-2-L-amino-6-oxoheptanedioate; UDP-N-acetylmuramoyl-L-alanyl-gamma-D-glutamyl-meso-2,6-diaminopimelate; UDP-N-acetylmuramoyl-L-alanyl-D-glutamyl-6-carboxy-L-lysyl-D-alanyl-D-alanine; alpha-Aminoadipoyl-S-acyl enzyme; N-Acetyl-L-2-amino-6-oxopimelate; L-2-Aminoadipate adenylate; Homoisocitrate; L-Pyrrolysine; LysW-gamma-L-alpha-aminoadipate; LysW-gamma-L-alpha-aminoadipyl 6-phosphate; LysW-gamma-L-alpha-aminoadipate 6-semialdehyde; LysW-gamma-L-lysine; (2S,4S)-4-Hydroxy-2,3,4,5-tetrahydrodipicolinate; (2R,3R)-3-Methylornithine; (2R,3R)-3-Methylornithinyl-N6-lysine; (2R,3R)-3-Methylglutamyl-5-semialdehyde-N6-lysine

Name of this pathway: Lysine biosynthesis - Phocaeicola salanitronis
KEGG pathway bsa00300
Class: Metabolism > Amino acid metabolism

Modules complete in this genome:
* Lysine biosynthesis, DAP dehydrogenase pathway, aspartate => lysine (M00526)
* Lysine biosynthesis, DAP aminotransferase pathway, aspartate => lysine (M00527)

Related pathways:
* Glycolysis / Gluconeogenesis; Citrate cycle (TCA cycle); Alanine, aspartate and glutamate metabolism; Glycine, serine and threonine metabolism; Peptidoglycan biosynthesis; Pyruvate metabolism
